Protein modification > phosphorylation > TKL protein kinase superfamily > RLCK-VII receptor-like protein kinase families
Lolium perenne, MapMan bin assignment (PLAZA 5.0)

Identifier: 18.4.1.37
Parent bin: Protein modification > phosphorylation > TKL protein kinase superfamily
Child terms with annotated genes: Protein modification > phosphorylation > TKL protein kinase superfamily > RLCK-VII receptor-like protein kinase families > receptor-like protein kinase (RLCK-VIIa) (54); Protein modification > phosphorylation > TKL protein kinase superfamily > RLCK-VII receptor-like protein kinase families > receptor-like protein kinase (RLCK-VIIb) (1)

Protein modification > phosphorylation > TKL protein kinase superfamily > RLCK-VII receptor-like protein kinase families > receptor-like protein kinase (RLCK-VIIa) (54):
- V3.Lp_chr1_0G892
- V3.Lp_chr5_0G9174
- V3.Lp_chr4_0G13200
- V3.Lp_chr6_0G2164
- V3.Lp_chr2_0G15586
- V3.Lp_chr6_0G12654
- V3.Lp_chr3_0G25884
- V3.Lp_chr2_0G18626
- V3.Lp_chr7_0.1G12484
- V3.Lp_chr2_0G14942
- V3.Lp_chr6_0G17536
- V3.Lp_chr6_0G19380
- V3.Lp_chr4_0G18576
- V3.Lp_chr7_0.1G11544
- V3.Lp_chr1_0G1994
- V3.Lp_chr4_0G17736
- V3.Lp_chr4_0G25534
- V3.Lp_chr2_0G19276
- V3.Lp_chr4_0G19502
- V3.Lp_chr4_0G25262
- V3.Lp_chr4_0G19010
- V3.Lp_chr3_0G16054
- V3.Lp_chr4_0G2450
- V3.Lp_chr4_0G24738
- V3.Lp_chr2_0G5126
- V3.Lp_chr5_0G8606
- V3.Lp_chr2_0G712
- V3.Lp_chr4_0G27184
- V3.Lp_chr5_0G13642
- V3.Lp_chr1_0G14942
- V3.Lp_chr6_0G17546
- V3.Lp_chr7_0.1G5234
- V3.Lp_chr5_0G11648
- V3.Lp_chr3_0G21738
- V3.Lp_chr1_0G7456
- V3.Lp_chr2_0G2646
- V3.Lp_chr6_0G13276
- V3.Lp_chr3_0G26238
- V3.Lp_chr2_0G14738
- V3.Lp_chr7_0.1G10358
- V3.Lp_chr3_0G19034
- V3.Lp_chr7_0.1G1358
- V3.Lp_chr5_0G18900
- V3.Lp_chr6_0G4114
- V3.Lp_chr4_0G12756
- V3.Lp_chr3_0G23434
- V3.Lp_chr4_0G26010
- V3.Lp_chr5_0G13648
- V3.Lp_chr5_0G17356
- V3.Lp_chr1_0G8104
- V3.Lp_chr7_0.1G1796
- V3.Lp_chr3_0G9992
- V3.Lp_chr1_0G16772
- V3.Lp_chr5_0G13666

Protein modification > phosphorylation > TKL protein kinase superfamily > RLCK-VII receptor-like protein kinase families > receptor-like protein kinase (RLCK-VIIb) (1):
V3.Lp_chr5_0G12098
